Pathway: DNA replication - Candidatus Atelocyanobacterium thalassa
KEGG pathway cyu03030
Organism: Candidatus Atelocyanobacterium thalassa (Prokaryotes > Bacteria > Cyanobacteriota > Atelocyanobacterium)
Genes are placed on KEGG's reference pathway by orthology. The organism may not use every step.
Class: Genetic Information Processing > Replication and repair

[Genes]
  UCYN_02240: DNA-directed DNA polymerase III PolC [K02337; EC 2.7.7.7]
  UCYN_03790: DNA polymerase III, alpha subunit [K02337; EC 2.7.7.7]
  UCYN_01690: DNA polymerase III, subunit gamma/tau [K02343; EC 2.7.7.7]
  UCYN_10100: DNA polymerase III, delta prime subunit [K02341; EC 2.7.7.7]
  UCYN_04400: DNA polymerase III, delta subunit [K02340; EC 2.7.7.7]
  UCYN_01290: DNA polymerase III, beta subunit [K02338; EC 2.7.7.7]
  UCYN_04490: primary replicative DNA helicase [K02314; EC 5.6.2.3]
  UCYN_12210: DNA primase [K02316; EC 2.7.7.101]
  UCYN_06310: single-strand binding protein [K03111]
  UCYN_00790: RNase HI [K03469; EC 3.1.26.4]
  UCYN_09010: DNA ligase, NAD-dependent [K01972; EC 6.5.1.2]
